One subsystem of EMBL GEMs Roseovarius lutimaris DSM 28463, a genome-scale metabolic model of Roseovarius lutimaris DSM 28463: 5 reactions and 9 genes.
The model file names no subsystems; reactions are grouped by the subsystem or pathway that their identifiers have in BiGG, VMH, KEGG or MetaCyc, so a group may be only a fragment of its pathway.

- L-Alanine <-> D-Alanine in the cytosol. Alanine racemase (EC 5.1.1.1), encoded by WP_092833440.1.
- D-Alanine + FAD + H2O -> FADH2 + Ammonium + Pyruvate in the cytosol. D-Amino acid dehydrogenase (EC 1.4.99.1), encoded by WP_092840279.1.
- L-Alanine + Oxaloacetate <-> L-Aspartate + Pyruvate in the cytosol. E L-alanine-alpha-keto acid aminotransferase (EC 2.6.1.12), encoded by WP_092835588.1.
- L-Aspartate + ATP + L-Glutamine + H2O -> AMP + L-Asparagine + L-Glutamate + H+ + Diphosphate in the cytosol. Asparagine synthase (glutamine-hydrolysing) (EC 6.3.5.4), encoded by WP_092839463.1.
- 2-Oxoglutarate + L-Aspartate <-> L-Glutamate + Oxaloacetate in the cytosol. Aspartate transaminase (EC 2.6.1.1), encoded by WP_092833240.1 or WP_092834180.1 or WP_092834294.1 or WP_092837047.1 or WP_092841946.1.

Genes: WP_092833440.1, WP_092839463.1, WP_092833240.1, WP_092834180.1, WP_092834294.1, WP_092837047.1, WP_092841946.1, WP_092835588.1, WP_092840279.1

Subsystem: Alanine and Aspartate Metabolism